Tricarboxylic acid cycle in Thermoanaerobacter uzonensis DSM 18761

Class: Carbohydrate metabolism. Proteins placed by automatic annotation (unreviewed entries).

Other members. Genes: SAMN02745195_00424 (A0A1M4TNK4)
